One subsystem of EMBL GEMs Eubacterium aggregans SR12, a genome-scale metabolic model of Eubacterium aggregans SR12: 100 reactions and 37 genes.
The model file names no subsystems; reactions are grouped by the subsystem or pathway that their identifiers have in BiGG, VMH, KEGG or MetaCyc, so a group may be only a fragment of its pathway.

- Acetoacetyl-ACP + H+ + Nicotinamide adenine dinucleotide phosphate - reduced ⇌ (3R)-3-Hydroxyacyl-[acyl-carrier protein] + Nicotinamide adenine dinucleotide phosphate in the cytosol. 3-oxoacyl-[acyl-carrier-protein] reductase (n-C4:0) (EC 1.1.1.100), encoded by WP_090306339.1 or WP_090306610.1 or WP_090307640.1 or WP_090308250.1 or WP_090309552.1.
- (3R)-3-Hydroxyacyl-[acyl-carrier protein] → But-2-enoyl-[acyl-carrier protein] + H2O in the cytosol. 3-hydroxyacyl-[acyl-carrier-protein] dehydratase (n-C4:0) (EC 4.2.1.58), encoded by WP_090306333.1.
- But-2-enoyl-[acyl-carrier protein] + H+ + Nicotinamide adenine dinucleotide - reduced → Butyryl-ACP (n-C4:0ACP) + Nicotinamide adenine dinucleotide in the cytosol. Enoyl-[acyl-carrier-protein] reductase (NADH) (n-C4:0) (EC 2.3.1.-), encoded by WP_090306347.1.
- Butyryl-ACP (n-C4:0ACP) + H+ + Malonyl-[acyl-carrier protein] → 3-Oxohexanoyl-[acyl-carrier protein] + Acyl carrier protein + CO2 in the cytosol. 3-oxoacyl-[acyl-carrier-protein] synthase (n-C6:0) (EC 2.3.1.86), encoded by WP_090306336.1 or WP_090306349.1.
- 3-Oxohexanoyl-[acyl-carrier protein] + H+ + Nicotinamide adenine dinucleotide phosphate - reduced ⇌ (R)-3-Hydroxyhexanoyl-[acyl-carrier protein] + Nicotinamide adenine dinucleotide phosphate in the cytosol. 3-oxoacyl-[acyl-carrier-protein] reductase (n-C6:0) (EC 2.3.1.86), encoded by WP_090306339.1 or WP_090306610.1 or WP_090307640.1 or WP_090308250.1 or WP_090309552.1.
- (R)-3-Hydroxyhexanoyl-[acyl-carrier protein] → H2O + Trans-Hex-2-enoyl-[acyl-carrier protein] in the cytosol. 3-hydroxyacyl-[acyl-carrier-protein] dehydratase (n-C6:0) (EC 4.2.1.59), encoded by WP_090306333.1.
- H+ + Nicotinamide adenine dinucleotide - reduced + Trans-Hex-2-enoyl-[acyl-carrier protein] → Hexanoyl-ACP (n-C6:0ACP) + Nicotinamide adenine dinucleotide in the cytosol. Enoyl-[acyl-carrier-protein] reductase (NADH) (n-C6:0) (EC 2.3.1.-), encoded by WP_090306347.1.
- H+ + Hexanoyl-ACP (n-C6:0ACP) + Malonyl-[acyl-carrier protein] → 3-Oxooctanoyl-[acyl-carrier protein] + Acyl carrier protein + CO2 in the cytosol. 3-oxoacyl-[acyl-carrier-protein] synthase (n-C8:0) (EC 2.3.1.86), encoded by WP_090306336.1 or WP_090306349.1.
- 3-Oxooctanoyl-[acyl-carrier protein] + H+ + Nicotinamide adenine dinucleotide phosphate - reduced ⇌ (R)-3-Hydroxyoctanoyl-[acyl-carrier protein] + Nicotinamide adenine dinucleotide phosphate in the cytosol. 3-oxoacyl-[acyl-carrier-protein] reductase (n-C8:0) (EC 2.3.1.86), encoded by WP_090306339.1 or WP_090306610.1 or WP_090307640.1 or WP_090308250.1 or WP_090309552.1.
- (R)-3-Hydroxyoctanoyl-[acyl-carrier protein] → H2O + Trans-Oct-2-enoyl-[acyl-carrier protein] in the cytosol. 3-hydroxyacyl-[acyl-carrier-protein] dehydratase (n-C8:0) (EC 4.2.1.59), encoded by WP_090306333.1.
- H+ + Nicotinamide adenine dinucleotide - reduced + Trans-Oct-2-enoyl-[acyl-carrier protein] → Nicotinamide adenine dinucleotide + Octanoyl-ACP (n-C8:0ACP) in the cytosol. Enoyl-[acyl-carrier-protein] reductase (NADH) (n-C8:0) (EC 2.3.1.-), encoded by WP_090306347.1.
- H+ + Malonyl-[acyl-carrier protein] + Octanoyl-ACP (n-C8:0ACP) → 3-Oxodecanoyl-[acyl-carrier protein] + Acyl carrier protein + CO2 in the cytosol. 3-oxoacyl-[acyl-carrier-protein] synthase (n-C10:0) (EC 2.3.1.86), encoded by WP_090306336.1 or WP_090306349.1.
- 3-Oxodecanoyl-[acyl-carrier protein] + H+ + Nicotinamide adenine dinucleotide phosphate - reduced ⇌ (R)-3-Hydroxydecanoyl-[acyl-carrier protein] + Nicotinamide adenine dinucleotide phosphate in the cytosol. 3-oxoacyl-[acyl-carrier-protein] reductase (n-C10:0) (EC 2.3.1.86), encoded by WP_090306339.1 or WP_090306610.1 or WP_090307640.1 or WP_090308250.1 or WP_090309552.1.
- (R)-3-Hydroxydecanoyl-[acyl-carrier protein] → H2O + Trans-Dec-2-enoyl-[acyl-carrier protein] in the cytosol. 3-hydroxyacyl-[acyl-carrier-protein] dehydratase (n-C10:0) (EC 4.2.1.59), encoded by WP_090306333.1.
- H+ + Nicotinamide adenine dinucleotide - reduced + Trans-Dec-2-enoyl-[acyl-carrier protein] → Decanoyl-ACP (n-C10:0ACP) + Nicotinamide adenine dinucleotide in the cytosol. Enoyl-[acyl-carrier-protein] reductase (NADH) (n-C10:0) (EC 2.3.1.-), encoded by WP_090306347.1.
- Decanoyl-ACP (n-C10:0ACP) + H+ + Malonyl-[acyl-carrier protein] → 3-Oxododecanoyl-[acyl-carrier protein] + Acyl carrier protein + CO2 in the cytosol. 3-oxoacyl-[acyl-carrier-protein] synthase (n-C12:0) (EC 2.3.1.86), encoded by WP_090306336.1 or WP_090306349.1.
- 3-Oxododecanoyl-[acyl-carrier protein] + H+ + Nicotinamide adenine dinucleotide phosphate - reduced ⇌ (R)-3-Hydroxydodecanoyl-[acyl-carrier protein] + Nicotinamide adenine dinucleotide phosphate in the cytosol. 3-oxoacyl-[acyl-carrier-protein] reductase (n-C12:0) (EC 2.3.1.86), encoded by WP_090306339.1 or WP_090306610.1 or WP_090307640.1 or WP_090308250.1 or WP_090309552.1.
- (R)-3-Hydroxydodecanoyl-[acyl-carrier protein] → H2O + Trans-Dodec-2-enoyl-[acyl-carrier protein] in the cytosol. 3-hydroxyacyl-[acyl-carrier-protein] dehydratase (n-C12:0) (EC 4.2.1.59), encoded by WP_090306333.1.
- H+ + Nicotinamide adenine dinucleotide - reduced + Trans-Dodec-2-enoyl-[acyl-carrier protein] → Dodecanoyl-ACP (n-C12:0ACP) + Nicotinamide adenine dinucleotide in the cytosol. Enoyl-[acyl-carrier-protein] reductase (NADH) (n-C12:0) (EC 2.3.1.-), encoded by WP_090306347.1.
- Dodecanoyl-ACP (n-C12:0ACP) + H+ + Malonyl-[acyl-carrier protein] → 3-Oxotetradecanoyl-[acyl-carrier protein] + Acyl carrier protein + CO2 in the cytosol. 3-oxoacyl-[acyl-carrier-protein] synthase (n-C14:0) (EC 2.3.1.86), encoded by WP_090306336.1 or WP_090306349.1.
- 3-Oxotetradecanoyl-[acyl-carrier protein] + H+ + Nicotinamide adenine dinucleotide phosphate - reduced ⇌ (R)-3-Hydroxytetradecanoyl-[acyl-carrier protein] + Nicotinamide adenine dinucleotide phosphate in the cytosol. 3-oxoacyl-[acyl-carrier-protein] reductase (n-C14:0) (EC 2.3.1.86), encoded by WP_090306339.1 or WP_090306610.1 or WP_090307640.1 or WP_090308250.1 or WP_090309552.1.
- (R)-3-Hydroxytetradecanoyl-[acyl-carrier protein] → H2O + Trans-Tetradec-2-enoyl-[acyl-carrier protein] in the cytosol. 3-hydroxyacyl-[acyl-carrier-protein] dehydratase (n-C14:0) (EC 4.2.1.59), encoded by WP_090306333.1.
- H+ + Nicotinamide adenine dinucleotide - reduced + Trans-Tetradec-2-enoyl-[acyl-carrier protein] → Myristoyl-ACP (n-C14:0ACP) + Nicotinamide adenine dinucleotide in the cytosol. Enoyl-[acyl-carrier-protein] reductase (NADH) (n-C14:0) (EC 2.3.1.-), encoded by WP_090306347.1.
- H+ + Malonyl-[acyl-carrier protein] + Myristoyl-ACP (n-C14:0ACP) → 3-Oxohexadecanoyl-[acyl-carrier protein] + Acyl carrier protein + CO2 in the cytosol. 3-oxoacyl-[acyl-carrier-protein] synthase (n-C16:0) (EC 2.3.1.86), encoded by WP_090306336.1 or WP_090306349.1.
- 3-Oxohexadecanoyl-[acyl-carrier protein] + H+ + Nicotinamide adenine dinucleotide phosphate - reduced ⇌ R-3-hydroxypalmitoyl-[acyl-carrier protein] + Nicotinamide adenine dinucleotide phosphate in the cytosol. 3-oxoacyl-[acyl-carrier-protein] reductase (n-C16:0) (EC 2.3.1.86), encoded by WP_090306339.1 or WP_090306610.1 or WP_090307640.1 or WP_090308250.1 or WP_090309552.1.
- R-3-hydroxypalmitoyl-[acyl-carrier protein] → H2O + Trans-Hexadec-2-enoyl-[acyl-carrier protein] in the cytosol. 3-hydroxyacyl-[acyl-carrier-protein] dehydratase (n-C16:0) (EC 4.2.1.59), encoded by WP_090306333.1.
- H+ + Nicotinamide adenine dinucleotide - reduced + Trans-Hexadec-2-enoyl-[acyl-carrier protein] → Nicotinamide adenine dinucleotide + Palmitoyl-ACP (n-C16:0ACP) in the cytosol. Enoyl-[acyl-carrier-protein] reductase (NADH) (n-C16:0) (EC 1.3.1.9), encoded by WP_090306347.1.
- H+ + Malonyl-[acyl-carrier protein] + Palmitoyl-ACP (n-C16:0ACP) → 3-Oxooctadecanoyl-[acyl-carrier protein] + Acyl carrier protein + CO2 in the cytosol. 3-oxoacyl-[acyl-carrier-protein] synthase (n-C18:0) (EC 2.3.1.41), encoded by WP_090306336.1 or WP_090306349.1.
- 3-Oxooctadecanoyl-[acyl-carrier protein] + H+ + Nicotinamide adenine dinucleotide phosphate - reduced ⇌ (R)-3-Hydroxyoctadecanoyl-[acyl-carrier protein] + Nicotinamide adenine dinucleotide phosphate in the cytosol. 3-oxoacyl-[acyl-carrier-protein] reductase (n-C18:0) (EC 1.1.1.100), encoded by WP_090306339.1 or WP_090306610.1 or WP_090307640.1 or WP_090308250.1 or WP_090309552.1.
- (R)-3-Hydroxyoctadecanoyl-[acyl-carrier protein] → H2O + Trans-octadec-2-enoyl-[acyl-carrier protein] in the cytosol. 3-hydroxyacyl-[acyl-carrier-protein] dehydratase (n-C18:0) (EC 4.2.1.61), encoded by WP_090306333.1.
- H+ + Nicotinamide adenine dinucleotide - reduced + Trans-octadec-2-enoyl-[acyl-carrier protein] → Nicotinamide adenine dinucleotide + Octadecanoyl-ACP (n-C18:0ACP) in the cytosol. Enoyl-[acyl-carrier-protein] reductase (NADH) (n-C18:0) (EC 1.3.1.9), encoded by WP_090306347.1.
- Acyl carrier protein + ATP + Hexadecanoate (n-C16:0) → AMP + Palmitoyl-ACP (n-C16:0ACP) + Diphosphate in the cytosol. Acyl-[acyl-carrier-protein] synthetase  (n-C16:0) (EC 6.2.1.20), no gene assigned.
- Acyl carrier protein + ATP + Hexadecenoate (n-C16:1) → AMP + Cis-hexadec-9-enoyl-[acyl-carrier protein] (n-C16:1) + Diphosphate in the cytosol. Acyl-[acyl-carrier-protein] synthetase  (n-C16:1), no gene assigned.
- H+ + Cis-hexadec-9-enoyl-[acyl-carrier protein] (n-C16:1) + Malonyl-[acyl-carrier protein] → 3-oxo-cis-vacc-11-enoyl-[acyl-carrier protein] + Acyl carrier protein + CO2 in the cytosol. 3-oxoacyl-[acyl-carrier-protein] synthase (n-C18:1) (EC 2.3.1.179), encoded by WP_090306336.1 or WP_090306349.1.
- 3-oxo-cis-vacc-11-enoyl-[acyl-carrier protein] + H+ + Nicotinamide adenine dinucleotide phosphate - reduced → (R)-3-hydroxy-cis-vacc-11-enoyl-[acyl-carrier protein] + Nicotinamide adenine dinucleotide phosphate in the cytosol. 3-oxoacyl-[acyl-carrier-protein] reductase (n-C18:1) (EC 1.1.1.100), encoded by WP_090306339.1 or WP_090306610.1 or WP_090307640.1 or WP_090308250.1 or WP_090309552.1.
- (R)-3-hydroxy-cis-vacc-11-enoyl-[acyl-carrier protein] → H2O + Trans-3-cis-11-vacceoyl-[acyl-carrier protein] in the cytosol. 3-hydroxyacyl-[acyl-carrier-protein] dehydratase (n-C18:1) (EC 4.2.1.61), encoded by WP_090306333.1.
- H+ + Nicotinamide adenine dinucleotide - reduced + Trans-3-cis-11-vacceoyl-[acyl-carrier protein] → Nicotinamide adenine dinucleotide + Cis-octadec-11-enoyl-[acyl-carrier protein] (n-C18:1) in the cytosol. Enoyl-[acyl-carrier-protein] reductase (NADH) (n-C18:1) (EC 1.3.1.9), encoded by WP_090306347.1.
- Acyl carrier protein + ATP + Octadecenoate (n-C18:1) → AMP + Cis-octadec-11-enoyl-[acyl-carrier protein] (n-C18:1) + Diphosphate in the cytosol. Acyl-[acyl-carrier-protein] synthetase  (n-C18:1), no gene assigned.
- Acyl carrier protein + ATP + Dodecanoate (n-C12:0) → AMP + Dodecanoyl-ACP (n-C12:0ACP) + Diphosphate in the cytosol. Acyl-[acyl-carrier-protein] synthetase  (n-C12:0) (EC 6.2.1.), no gene assigned.
- Acyl carrier protein + ATP + Decanoate (n-C10:0) → AMP + Decanoyl-ACP (n-C10:0ACP) + Diphosphate in the cytosol. Acyl-[acyl-carrier-protein] synthetase  (n-C10:0) (EC 6.2.1.20), no gene assigned.
- Trans-Dec-2-enoyl-[acyl-carrier protein] ⇌ Cis-dec-3-enoyl-[acyl-carrier protein] (n-C10:1) in the cytosol. Trans-2-decenoyl-ACP isomerase, no gene assigned.
- Cis-dec-3-enoyl-[acyl-carrier protein] (n-C10:1) + H+ + Malonyl-[acyl-carrier protein] → 3-oxo-cis-dodec-5-enoyl-[acyl-carrier protein] + Acyl carrier protein + CO2 in the cytosol. 3-oxoacyl-[acyl-carrier-protein] synthase (n-C12:1) (EC 2.3.1.41), encoded by WP_090306336.1 or WP_090306349.1.
- 3-oxo-cis-dodec-5-enoyl-[acyl-carrier protein] + H+ + Nicotinamide adenine dinucleotide phosphate - reduced → (R)-3-hydroxy-cis-dodec-5-enoyl-[acyl-carrier protein] + Nicotinamide adenine dinucleotide phosphate in the cytosol. 3-oxoacyl-[acyl-carrier-protein] reductase (n-C12:1) (EC 1.1.1.100), encoded by WP_090306339.1 or WP_090306610.1 or WP_090307640.1 or WP_090308250.1 or WP_090309552.1.
- (R)-3-hydroxy-cis-dodec-5-enoyl-[acyl-carrier protein] → H2O + Trans-3-cis-5-dodecenoyl-[acyl-carrier protein] in the cytosol. 3-hydroxyacyl-[acyl-carrier-protein] dehydratase (n-C12:1) (EC 4.2.1.61), encoded by WP_090306333.1.
- H+ + Nicotinamide adenine dinucleotide - reduced + Trans-3-cis-5-dodecenoyl-[acyl-carrier protein] → Cis-dodec-5-enoyl-[acyl-carrier protein] (n-C12:1) + Nicotinamide adenine dinucleotide in the cytosol. Enoyl-[acyl-carrier-protein] reductase (NADH) (n-C12:1) (EC 1.3.1.9), encoded by WP_090306347.1.
- Cis-dodec-5-enoyl-[acyl-carrier protein] (n-C12:1) + H+ + Malonyl-[acyl-carrier protein] → 3-oxo-cis-myristol-7-eoyl-[acyl-carrier protein] + Acyl carrier protein + CO2 in the cytosol. 3-oxoacyl-[acyl-carrier-protein] synthase (n-C14:1) (EC 2.3.1.41), encoded by WP_090306336.1 or WP_090306349.1.
- 3-oxo-cis-myristol-7-eoyl-[acyl-carrier protein] + H+ + Nicotinamide adenine dinucleotide phosphate - reduced → (R)-3-hydroxy-cis-myristol-7-eoyl-[acyl-carrier protein] + Nicotinamide adenine dinucleotide phosphate in the cytosol. 3-oxoacyl-[acyl-carrier-protein] reductase (n-C14:1) (EC 1.1.1.100), encoded by WP_090306339.1 or WP_090306610.1 or WP_090307640.1 or WP_090308250.1 or WP_090309552.1.
- (R)-3-hydroxy-cis-myristol-7-eoyl-[acyl-carrier protein] → H2O + Trans-3-cis-7-myristoleoyl-[acyl-carrier protein] in the cytosol. 3-hydroxyacyl-[acyl-carrier-protein] dehydratase (n-C14:1) (EC 4.2.1.61), encoded by WP_090306333.1.
- H+ + Nicotinamide adenine dinucleotide - reduced + Trans-3-cis-7-myristoleoyl-[acyl-carrier protein] → Nicotinamide adenine dinucleotide + Cis-tetradec-7-enoyl-[acyl-carrier protein] (n-C14:1) in the cytosol. Enoyl-[acyl-carrier-protein] reductase (NADH) (n-C14:1) (EC 1.3.1.9), encoded by WP_090306347.1.
- H+ + Malonyl-[acyl-carrier protein] + Cis-tetradec-7-enoyl-[acyl-carrier protein] (n-C14:1) → 3-oxo-cis-palm-9-eoyl-[acyl-carrier protein] + Acyl carrier protein + CO2 in the cytosol. 3-oxoacyl-[acyl-carrier-protein] synthase (n-C16:1) (EC 2.3.1.41), encoded by WP_090306336.1 or WP_090306349.1.
- 3-oxo-cis-palm-9-eoyl-[acyl-carrier protein] + H+ + Nicotinamide adenine dinucleotide phosphate - reduced → (R)-3-hydroxy-cis-palm-9-eoyl-[acyl-carrier protein] + Nicotinamide adenine dinucleotide phosphate in the cytosol. 3-oxoacyl-[acyl-carrier-protein] reductase (n-C16:1) (EC 1.1.1.100), encoded by WP_090306339.1 or WP_090306610.1 or WP_090307640.1 or WP_090308250.1 or WP_090309552.1.
- (R)-3-hydroxy-cis-palm-9-eoyl-[acyl-carrier protein] → H2O + Trans-3-cis-9-palmitoleoyl-[acyl-carrier protein] in the cytosol. 3-hydroxyacyl-[acyl-carrier-protein] dehydratase (n-C16:1) (EC 4.2.1.61), encoded by WP_090306333.1.
- H+ + Nicotinamide adenine dinucleotide - reduced + Trans-3-cis-9-palmitoleoyl-[acyl-carrier protein] → Cis-hexadec-9-enoyl-[acyl-carrier protein] (n-C16:1) + Nicotinamide adenine dinucleotide in the cytosol. Enoyl-[acyl-carrier-protein] reductase (NADH) (n-C16:1) (EC 1.3.1.9), encoded by WP_090306347.1.
- 2 D-Alanine + ATP ⇌ ADP + D-Alanyl-D-alanine + H+ + Phosphate in the cytosol. D-alanine-D-alanine ligase (reversible) (EC 6.3.2.4), encoded by WP_090306732.1.
- D-Alanyl-D-alanine + ATP + UDP-N-acetylmuramoyl-L-alanyl-D-gamma-glutamyl-meso-2,6-diaminopimelate → ADP + H+ + Phosphate + UDP-N-acetylmuramoyl-L-alanyl-D-glutamyl-meso-2,6-diaminopimeloyl-D-alanyl-D-alanine in the cytosol. UDP-N-acetylmuramoyl-L-alanyl-D-glutamyl-meso-2,6-diaminopimeloyl-D-alanyl-D-alanine synthetase (EC 6.3.2.10), encoded by WP_090304419.1.
- Undecaprenyl phosphate + UDP-N-acetylmuramoyl-L-alanyl-D-glutamyl-meso-2,6-diaminopimeloyl-D-alanyl-D-alanine → Undecaprenyl-diphospho-N-acetylmuramoyl-L-alanyl-D-glutamyl-meso-2,6-diaminopimeloyl-D-alanyl-D-alanine + UMP in the cytosol. Phospho-N-acetylmuramoyl-pentapeptide-transferase (meso-2,6-diaminopimelate) (EC 2.7.8.13), encoded by WP_090304420.1.
- UDP-N-acetyl-D-glucosamine + Undecaprenyl-diphospho-N-acetylmuramoyl-L-alanyl-D-glutamyl-meso-2,6-diaminopimeloyl-D-alanyl-D-alanine → H+ + Undecaprenyl-diphospho-N-acetylmuramoyl-(N-acetylglucosamine)-L-ala-D-glu-meso-2,6-diaminopimeloyl-D-ala-D-ala + UDP in the cytosol. UDP-N-acetylglucosamine-N-acetylmuramyl-(pentapeptide)pyrophosphoryl-undecaprenol N-acetylglucosamine transferase (EC 2.4.1.227), encoded by WP_090304427.1 or WP_090305948.1.
- Undecaprenyl-diphospho-N-acetylmuramoyl-(N-acetylglucosamine)-L-ala-D-glu-meso-2,6-diaminopimeloyl-D-ala-D-ala [cytosol] ⇌ Undecaprenyl-diphospho-N-acetylmuramoyl-(N-acetylglucosamine)-L-ala-D-glu-meso-2,6-diaminopimeloyl-D-ala-D-ala [extracellular space]. PBP substrate translocator, encoded by WP_090304431.1.
- Two linked disacharide pentapeptide murein units (uncrosslinked, middle of chain) + Undecaprenyl-diphospho-N-acetylmuramoyl-(N-acetylglucosamine)-L-ala-D-glu-meso-2,6-diaminopimeloyl-D-ala-D-ala → H+ + Three linked disacharide pentapeptide murein units (uncrosslinked, middle of chain) + Undecaprenyl diphosphate in the extracellular space. Murein polymerizing transglycosylase 2 (three linked units), encoded by WP_090305876.1.
- Three linked disacharide pentapeptide murein units (uncrosslinked, middle of chain) → 2 D-Alanine + Three disacharide linked murein units (pentapeptide crosslinked tetrapeptide (A2pm->D-ala) tetrapeptide corsslinked tetrapeptide (A2pm->D-ala)) (middle of chain) in the extracellular space. Murein crosslinking transpeptidase 1A:(A2pm->D-ala) (periplasm), encoded by WP_090305876.1.
- H2O + Three disacharide linked murein units (pentapeptide crosslinked tetrapeptide (A2pm->D-ala) tetrapeptide corsslinked tetrapeptide (A2pm->D-ala)) (middle of chain) → D-Alanine + Three disacharide linked murein units (tetrapeptide crosslinked tetrapeptide (A2pm->D-ala) & tetrapeptide corsslinked tetrapeptide (A2pm->D-ala)) (middle of chain) in the extracellular space. Murein D,D-carboxypeptidase (murein5px4px4p) (periplasm) (EC 3.4.16.4), encoded by WP_090308997.1.
- H2O + Undecaprenyl diphosphate → H+ + Phosphate + Undecaprenyl phosphate in the extracellular space. Undecaprenyl-diphosphatase (periplasm), encoded by WP_090306004.1.
- 2 Undecaprenyl-diphospho-N-acetylmuramoyl-(N-acetylglucosamine)-L-ala-D-glu-meso-2,6-diaminopimeloyl-D-ala-D-ala → 2 H+ + Two linked disacharide pentapeptide murein units (uncrosslinked, middle of chain) + 2 Undecaprenyl diphosphate in the extracellular space. Murein polymerizing transglycosylase, encoded by WP_090305876.1.
- Two linked disacharide pentapeptide murein units (uncrosslinked, middle of chain) → D-Alanine + Two disacharide linked murein units, pentapeptide crosslinked tetrapeptide (A2pm->D-ala) (middle of chain) in the extracellular space. Murein crosslinking transpeptidase 1A:(A2pm->D-ala) (periplasm), encoded by WP_090305876.1.
- H2O + Two disacharide linked murein units, pentapeptide crosslinked tetrapeptide (A2pm->D-ala) (middle of chain) → D-Alanine + Two disacharide linked murein units, tetrapeptide corsslinked tetrapeptide (A2pm->D-ala) (middle of chain) in the extracellular space. Murein D,D-carboxypeptidase (murein5px4p) (periplasm) (EC 3.4.16.4), encoded by WP_090308997.1.
- Two linked disacharide pentapeptide murein units (uncrosslinked, middle of chain) → D-Alanyl-D-alanine + Two disacharide linked murein units, pentapeptide corsslinked tripeptide (A2pm->A2pm) (middle of chain) in the extracellular space. Murein crosslinking transpeptidase 1B:(A2pm->A2pm) (periplasm), encoded by WP_090305876.1.
- H2O + Two linked disacharide pentapeptide murein units (uncrosslinked, middle of chain) → D-Alanine + Two linked disacharide pentapeptide and tetrapeptide murein units (uncrosslinked, middle of chain) in the extracellular space. Murein D,D-carboxypeptidase (murein5p5p) (periplasm) (EC 3.4.16.4), encoded by WP_090308997.1.
- H2O + Two linked disacharide pentapeptide and tetrapeptide murein units (uncrosslinked, middle of chain) → D-Alanine + Two linked disacharide tetrapeptide murein units (uncrosslinked, middle of chain) in the extracellular space. Murein D,D-carboxypeptidase (murein5p4p) (periplasm) (EC 3.4.16.4), encoded by WP_090308997.1.
- Ethanolamine → Acetaldehyde + Ammonium in the cytosol. Ethanolamine ammonia-lyase (EC 4.3.1.7), encoded by WP_090308227.1 and WP_090308229.1.
- Decanoyl-CoA (n-C10:0CoA) + H2O → Coenzyme A + Decanoate (n-C10:0) + H+ in the cytosol. Fatty-acid-CoA thioesterase (decanoate) (EC 3.1.2.2), no gene assigned.
- H2O + Hexanoyl-CoA (n-C6:0CoA) → Coenzyme A + H+ + Hexanoate (n-C6:0) in the cytosol. Fatty-acid-CoA thioesterase (hexanoate), no gene assigned.
- H2O + Octanoyl-CoA (n-C8:0CoA) → Coenzyme A + H+ + Octanoate (n-C8:0) in the cytosol. Fatty-acid-CoA thioesterase (octanoate), no gene assigned.
- ATP [cytosol] + Coenzyme A [cytosol] + Dodecanoate (n-C12:0) [periplasm] + H+ [periplasm] → AMP [cytosol] + Dodecanoyl-CoA (n-C12:0CoA) [cytosol] + H+ [cytosol] + Diphosphate [cytosol]. Fatty-acid-CoA ligase (dodecanoate transport via vectoral Co-A coupling), no gene assigned.
- ATP [cytosol] + Coenzyme A [cytosol] + H+ [periplasm] + Tetradecanoate (n-C14:0) [periplasm] → AMP [cytosol] + H+ [cytosol] + Diphosphate [cytosol] + Tetradecanoyl-CoA (n-C14:0CoA) [cytosol]. Fatty-acid-CoA ligase (tetradecanoate transport via vectoral Co-A coupling), no gene assigned.
- ATP [cytosol] + Coenzyme A [cytosol] + H+ [periplasm] + Tetradecenoate (n-C14:1) [periplasm] → AMP [cytosol] + H+ [cytosol] + Diphosphate [cytosol] + Tetradecenoyl-CoA (n-C14:1CoA) [cytosol]. Fatty-acid-CoA ligase (tetradecenoate transport via vectoral Co-A coupling), no gene assigned.
- ATP [cytosol] + Coenzyme A [cytosol] + H+ [periplasm] + Hexadecenoate (n-C16:1) [periplasm] → AMP [cytosol] + H+ [cytosol] + Hexadecenoyl-CoA (n-C16:1CoA) [cytosol] + Diphosphate [cytosol]. Fatty-acid-CoA ligase (hexadecenoate transport via vectoral Co-A coupling), no gene assigned.
- H2O + Hexadecenoyl-CoA (n-C16:1CoA) → Coenzyme A + H+ + Hexadecenoate (n-C16:1) in the cytosol. Fatty-acid-CoA thioesterase (hexadecenoate), no gene assigned.
- Acetyl-CoA + D-Glucosamine 1-phosphate → N-Acetyl-D-glucosamine 1-phosphate + Coenzyme A + H+ in the cytosol. Glucosamine-1-phosphate N-acetyltransferase (EC 2.3.1.157), encoded by WP_090308734.1.
- N-Acetyl-D-glucosamine 1-phosphate + H+ + UTP → Diphosphate + UDP-N-acetyl-D-glucosamine in the cytosol. UDP-N-acetylglucosamine diphosphorylase (EC 2.7.7.23), encoded by WP_090308734.1.
- Phosphoenolpyruvate + UDP-N-acetyl-D-glucosamine → Phosphate + UDP-N-acetyl-3-O-(1-carboxyvinyl)-D-glucosamine in the cytosol. UDP-N-acetylglucosamine 1-carboxyvinyltransferase (EC 2.5.1.7), encoded by WP_090304271.1.
- H+ + Nicotinamide adenine dinucleotide phosphate - reduced + UDP-N-acetyl-3-O-(1-carboxyvinyl)-D-glucosamine → Nicotinamide adenine dinucleotide phosphate + UDP-N-acetylmuramate in the cytosol. UDP-N-acetylenolpyruvoylglucosamine reductase (EC 1.3.1.98), encoded by WP_090305377.1.
- L-Alanine + ATP + UDP-N-acetylmuramate → ADP + H+ + Phosphate + UDP-N-acetylmuramoyl-L-alanine in the cytosol. UDP-N-acetylmuramoyl-L-alanine synthetase (EC 6.3.2.8), encoded by WP_090308742.1.
- ATP + D-Glutamate + UDP-N-acetylmuramoyl-L-alanine → ADP + H+ + Phosphate + UDP-N-acetylmuramoyl-L-alanyl-D-glutamate in the cytosol. UDP-N-acetylmuramoyl-L-alanyl-D-glutamate synthetase (EC 6.3.2.9), encoded by WP_090304422.1.
- Meso-2,6-Diaminoheptanedioate + ATP + UDP-N-acetylmuramoyl-L-alanyl-D-glutamate → ADP + H+ + Phosphate + UDP-N-acetylmuramoyl-L-alanyl-D-gamma-glutamyl-meso-2,6-diaminopimelate in the cytosol. UDP-N-acetylmuramoyl-L-alanyl-D-glutamyl-meso-2,6-diaminopimelate synthetase (EC 6.3.2.13), encoded by WP_090308572.1 or WP_090308771.1.
- CTP + D-Glucose 1-phosphate + H+ ⇌ Diphosphate + CDP-glucose in the cytosol. Alpha-D-glucose cytidylyltransferase (EC 2.7.7.33), no gene assigned.
- CDP-glucose → H2O + CDP-4-dehydro-6-deoxy-D-glucose in the cytosol. CDP glucose 4 6 dehydratase (EC 4.2.1.45), no gene assigned.
- H+ + Nicotinamide adenine dinucleotide - reduced + CDP-4-dehydro-6-deoxy-D-glucose → H2O + Nicotinamide adenine dinucleotide + CDP-4-dehydro-3-6-dideoxy-D-glucose in the cytosol. CDP 4 dehydro 6 deoxyglucose reductase, no gene assigned.
- H+ + Nicotinamide adenine dinucleotide - reduced + CDP-4-dehydro-3-6-dideoxy-D-glucose → Nicotinamide adenine dinucleotide + CDP-abequose in the cytosol. CDP abequose synthase, no gene assigned.
- DTTP + D-Glucose 1-phosphate + H+ → DTDPglucose + Diphosphate in the cytosol. Glucose-1-phosphate thymidylyltransferase (EC 2.7.7.24), encoded by WP_090308638.1.
- DTDPglucose → DTDP-4-dehydro-6-deoxy-D-glucose + H2O in the cytosol. DTDPglucose 4,6-dehydratase (EC 4.2.1.46), encoded by WP_090308642.1.
- DTDP-4-dehydro-6-deoxy-D-glucose → DTDP-4-dehydro-6-deoxy-L-mannose in the cytosol. DTDP-4-dehydrorhamnose 3,5-epimerase (EC 5.1.3.13), encoded by WP_090308640.1.
- D-Glucose 1-phosphate + H+ + UTP → Diphosphate + UDPglucose in the cytosol. UTP-glucose-1-phosphate uridylyltransferase (irreversible) (EC 2.7.7.9), encoded by WP_090306740.1.
- H2O + 2 Nicotinamide adenine dinucleotide + UDPglucose → 3 H+ + 2 Nicotinamide adenine dinucleotide - reduced + UDP-D-glucuronate in the cytosol. UDPglucose 6-dehydrogenase (EC 1.1.1.22), encoded by WP_090304835.1 or WP_090306743.1.
- D-Fructose 6-phosphate + L-Glutamine → D-Glucosamine 6-phosphate + L-Glutamate in the cytosol. Glutamine-fructose-6-phosphate transaminase (EC 2.6.1.16), encoded by WP_090309731.1.
- D-Glucosamine 1-phosphate ⇌ D-Glucosamine 6-phosphate in the cytosol. Phosphoglucosamine mutase (EC 5.4.2.10), encoded by WP_090308766.1.
- D-Glutamate ⇌ L-Glutamate in the cytosol. Glutamate racemase (EC 5.1.1.3), encoded by WP_090306549.1.
- GDP + H+ + D-Mannose 1-phosphate → GDP-D-mannose + Phosphate in the cytosol. Mannose-1-phosphate guanylyltransferase (GDP) (EC 2.7.7.22), no gene assigned.
- H2O + Two linked disacharide pentapeptide and tripeptide murein units (uncrosslinked, middle of chain) → D-Alanine + Two linked disacharide tetrapeptide and tripeptide murein units (uncrosslinked, middle of chain) in the extracellular space. Murein D,D-carboxypeptidase (murein5p3p) (periplasm) (EC 3.4.16.4), encoded by WP_090308997.1.
- Acetyl-CoA + Undecaprenyl diphosphate galactose-rhamnose-mannose-abequose → Coenzyme A + Undecaprenyl diphosphate galactose-rhamnose-mannose-abequose-acetyl in the cytosol. O-antigen Acetyl-Transferase, no gene assigned.
- H2O + Undecaprenyl diphosphate → H+ + Phosphate + Undecaprenyl phosphate in the cytosol. Undecaprenyl-diphosphatase, encoded by WP_090306004.1 or WP_090307932.1.

Subsystem: Cell Envelope Biosynthesis